Arginine biosynthesis - Herbaspirillum rubrisubalbicans
KEGG pathway hrb00220
Organism: Herbaspirillum rubrisubalbicans (Prokaryotes > Bacteria > Betaproteobacteria > Herbaspirillum)
The steps and any description are KEGG's general ones. This genome's genes are matched to them by orthology.
Class: Metabolism > Amino acid metabolism

## Ornithine biosynthesis, glutamate => ornithine (module M00028, complete in this genome)
1) L-Glutamate => N-Acetyl-L-glutamate. Acetyl-CoA + L-Glutamate <=> CoA + N-Acetyl-L-glutamate (R00259, EC 2.3.1.1). Catalysed by glutamate N-acetyltransferase / amino-acid N-acetyltransferase: argJ (Hrubri_0324); amino-acid N-acetyltransferase: argA (Hrubri_3479).
2) N-Acetyl-L-glutamate => N-Acetyl-L-glutamate 5-phosphate. ATP + N-Acetyl-L-glutamate <=> ADP + N-Acetyl-L-glutamate 5-phosphate (R02649, EC 2.7.2.8). Catalysed by acetylglutamate kinase: argB (Hrubri_4224).
3) N-Acetyl-L-glutamate 5-phosphate => N-Acetyl-L-glutamate 5-semialdehyde. N-Acetyl-L-glutamate 5-semialdehyde + Orthophosphate + NADP+ <=> N-Acetyl-L-glutamate 5-phosphate + NADPH + H+ (R03443, EC 1.2.1.38). Catalysed by N-acetyl-gamma-glutamyl-phosphate reductase: argC (Hrubri_2843), argC (Hrubri_3809).
4) N-Acetyl-L-glutamate 5-semialdehyde => N-Acetylornithine. N-Acetylornithine + 2-Oxoglutarate <=> N-Acetyl-L-glutamate 5-semialdehyde + L-Glutamate (R02283, EC 2.6.1.11). Catalysed by acetylornithine/N-succinyldiaminopimelate aminotransferase: argM (Hrubri_3351).
5) N-Acetylornithine => L-Ornithine. N-Acetylornithine + H2O <=> Acetate + L-Ornithine (R00669, EC 3.5.1.16). Catalysed by acetylornithine deacetylase: Hrubri_2827, argE (Hrubri_3228). Alternatively: N-Acetylornithine + L-Glutamate <=> L-Ornithine + N-Acetyl-L-glutamate (R02282, EC 2.3.1.35). Catalysed by glutamate N-acetyltransferase / amino-acid N-acetyltransferase: argJ.

## Arginine biosynthesis, ornithine => arginine (module M00844, complete in this genome)
1) Carbamoyl phosphate + L-Ornithine => L-Citrulline. Carbamoyl phosphate + L-Ornithine <=> Orthophosphate + L-Citrulline (R01398, EC 2.1.3.3). Catalysed by ornithine carbamoyltransferase: argF (Hrubri_1253).
2) L-Citrulline + L-Aspartate => N-(L-Arginino)succinate. ATP + L-Citrulline + L-Aspartate <=> AMP + Diphosphate + N-(L-Arginino)succinate (R01954, EC 6.3.4.5). Catalysed by argininosuccinate synthase: argG (Hrubri_1252).
3) N-(L-Arginino)succinate => L-Arginine + Fumarate. N-(L-Arginino)succinate <=> Fumarate + L-Arginine (R01086, EC 4.3.2.1). Catalysed by argininosuccinate lyase: argH (Hrubri_2951).

## Further reactions
  N-Acetyl-L-citrulline => L-Citrulline. N-Acetyl-L-citrulline + H2O <=> Acetate + L-Citrulline (R09107, EC 3.5.1.16). Catalysed by acetylornithine deacetylase: Hrubri_2827, argE.
  L-Glutamine => Carbamoyl phosphate. 2 ATP + L-Glutamine + HCO3- + H2O <=> 2 ADP + Orthophosphate + L-Glutamate + Carbamoyl phosphate (R00575, EC 6.3.5.5). Catalysed by carbamoyl-phosphate synthase large subunit: carB (Hrubri_1199); carbamoyl-phosphate synthase small subunit: carA (Hrubri_1198).
  L-Arginine => L-Ornithine + Urea. L-Arginine + H2O <=> L-Ornithine + Urea (R00551, EC 3.5.3.1). Catalysed by arginase: speB (Hrubri_0075).
  L-Glutamate <=> Ammonia. L-Glutamate + NAD+ + H2O <=> 2-Oxoglutarate + Ammonia + NADH + H+ (R00243, EC 1.4.1.3). Catalysed by glutamate dehydrogenase (NAD(P)+): gdhA (Hrubri_3819).
  L-Glutamate <=> Ammonia. L-Glutamate + NADP+ + H2O <=> 2-Oxoglutarate + Ammonia + NADPH + H+ (R00248, EC 1.4.1.3). Catalysed by glutamate dehydrogenase (NAD(P)+): gdhA.
  L-Glutamine => Ammonia. L-Glutamine + H2O <=> L-Glutamate + Ammonia (R00256, EC 6.3.5.5). Catalysed by carbamoyl-phosphate synthase large subunit: carB; carbamoyl-phosphate synthase small subunit: carA.
  Urea <=> Urea-1-carboxylate. ATP + Urea + HCO3- <=> ADP + Orthophosphate + Urea-1-carboxylate (R00774, EC 6.3.4.6). Catalysed by urea/guanidine carboxylase: Hrubri_4414.
  Urea-1-carboxylate => CO2. Urea-1-carboxylate + H2O <=> 2 CO2 + 2 Ammonia (R00005, EC 3.5.1.54). Catalysed by allophanate hydrolase: Hrubri_1237, Hrubri_4413.
  Urea => Ammonia + HCO3-. Urea + 2 H2O <=> HCO3- + 2 Ammonia (R13420, EC 3.5.1.5). Catalysed by urease subunit alpha: ureC (Hrubri_4681); urease subunit beta: ureB (Hrubri_4680); urease subunit gamma: ureA (Hrubri_4679).
  2-Oxoglutarate => L-Glutamate. L-Alanine + 2-Oxoglutarate <=> Pyruvate + L-Glutamate (R00258, EC 2.6.1.2). Catalysed by alanine-synthesizing transaminase: aspC (Hrubri_1973).

## Modules complete in this genome
  Ornithine biosynthesis, glutamate => ornithine (M00028)
  Arginine biosynthesis, ornithine => arginine (M00844)
